A KEGG organism pathway
Organism: Cenarchaeum symbiosum (Prokaryotes > Archaea > Nitrososphaerota > Cenarchaeum)
Genes are placed on KEGG's reference pathway by orthology. The organism may not use every step.

[Reactions]
  L-Tyrosine <=> 3-(4-Hydroxyphenyl)pyruvate. L-Tyrosine + 2-Oxoglutarate <=> 3-(4-Hydroxyphenyl)pyruvate + L-Glutamate (R00734, EC 2.6.1.1, 2.6.1.9). Catalysed by aspartate aminotransferase: CENSYa_0213; histidinol-phosphate aminotransferase: CENSYa_2037.
  3,4-Dihydroxyphenylethyleneglycol <=> 3,4-Dihydroxymandelaldehyde. 3,4-Dihydroxyphenylethyleneglycol + NAD+ <=> 3,4-Dihydroxymandelaldehyde + NADH + H+ (R04880, EC 1.1.1.1). Catalysed by alcohol dehydrogenase, propanol-preferring: CENSYa_1407, CENSYa_0510.

This pathway is Tyrosine metabolism - Cenarchaeum symbiosum.
KEGG pathway csy00350
Class: Metabolism > Amino acid metabolism
